MapMan bin: Chromatin organisation > histone chaperone activities > FACT histone chaperone complex > component SPT16
Species: Oropetium thomaeum
Database: MapMan bin assignment (PLAZA 5.0)
Identifier: 12.2.2.1
Parent bin: Chromatin organisation > histone chaperone activities > FACT histone chaperone complex

Genes assigned to this bin (1):
- Ot_Chr6_g27930
